Pathway: Biosynthesis of unsaturated fatty acids - Ceratitis capitata (Mediterranean fruit fly)
KEGG pathway ccat01040
Organism: Ceratitis capitata (Mediterranean fruit fly) (Eukaryotes > Animals > Insects > Diptera)
Projected from a reference pathway through KEGG orthologs, so not all of it need apply to this organism.
Only part of this genome's gene assignments is listed here.
Class: Metabolism > Lipid metabolism

beta-Oxidation, peroxisome, VLCFA (module M00861, complete in this genome)
Step 1: (6Z,9Z,12Z,15Z,18Z,21Z)-Tetracosahexaenoyl-CoA => (2E,6Z,9Z,12Z,15Z,18Z,21Z)-Tetracosaheptaenoyl-CoA. (6Z,9Z,12Z,15Z,18Z,21Z)-Tetracosahexaenoyl-CoA + Oxygen <=> (2E,6Z,9Z,12Z,15Z,18Z,21Z)-Tetracosaheptaenoyl-CoA + Hydrogen peroxide (R07934, EC 1.3.3.6). Catalysed by acyl-CoA oxidase: 101449632, Acox57D-d (101449814), 101450357, 101452673, 101453912, Acox3 (101458296), ACOX1 (101459915).
Step 2: (2E,6Z,9Z,12Z,15Z,18Z,21Z)-Tetracosaheptaenoyl-CoA => (3R,6Z,9Z,12Z,15Z,18Z,21Z)-3-Hydroxytetracosahexaenoyl-CoA. (3R,6Z,9Z,12Z,15Z,18Z,21Z)-3-Hydroxytetracosahexaenoyl-CoA <=> (2E,6Z,9Z,12Z,15Z,18Z,21Z)-Tetracosaheptaenoyl-CoA + H2O (R07935, EC 4.2.1.119). Catalysed by (3R)-3-hydroxyacyl-CoA dehydrogenase / 3a,7a,12a-trihydroxy-5b-cholest-24-enoyl-CoA hydratase / enoyl-CoA hydratase 2: Mfe2 (101461807).
Step 3: (3R,6Z,9Z,12Z,15Z,18Z,21Z)-3-Hydroxytetracosahexaenoyl-CoA => (6Z,9Z,12Z,15Z,18Z,21Z)-3-Oxotetracosahexaenoyl-CoA. (3R,6Z,9Z,12Z,15Z,18Z,21Z)-3-Hydroxytetracosahexaenoyl-CoA + NAD+ <=> (6Z,9Z,12Z,15Z,18Z,21Z)-3-Oxotetracosahexaenoyl-CoA + NADH + H+ (R07936, EC 1.1.1.-). Catalysed by (3R)-3-hydroxyacyl-CoA dehydrogenase / 3a,7a,12a-trihydroxy-5b-cholest-24-enoyl-CoA hydratase / enoyl-CoA hydratase 2: Mfe2.
Step 4: (6Z,9Z,12Z,15Z,18Z,21Z)-3-Oxotetracosahexaenoyl-CoA => (4Z,7Z,10Z,13Z,16Z,19Z)-Docosahexaenoyl-CoA. (4Z,7Z,10Z,13Z,16Z,19Z)-Docosahexaenoyl-CoA + Acetyl-CoA <=> CoA + (6Z,9Z,12Z,15Z,18Z,21Z)-3-Oxotetracosahexaenoyl-CoA (R07937, EC 2.3.1.176). Catalysed by sterol carrier protein 2: ScpX (101462658).
Step 5: New starting compound: (6Z,9Z,12Z,15Z,18Z)-Tetracosapentaenoyl-CoA => (2E,6Z,9Z,12Z,15Z,18Z)-Tetracosahexaenoyl-CoA. (6Z,9Z,12Z,15Z,18Z)-Tetracosapentaenoyl-CoA + Oxygen <=> (2E,6Z,9Z,12Z,15Z,18Z)-Tetracosahexaenoyl-CoA + Hydrogen peroxide (R07950, EC 1.3.3.6). Catalysed by acyl-CoA oxidase: 101449632, Acox57D-d, 101450357, 101452673, 101453912, Acox3, ACOX1.
Step 6: (2E,6Z,9Z,12Z,15Z,18Z)-Tetracosahexaenoyl-CoA => (3R,6Z,9Z,12Z,15Z,18Z)-3-Hydroxytetracosapentaenoyl-CoA. (3R,6Z,9Z,12Z,15Z,18Z)-3-Hydroxytetracosapentaenoyl-CoA <=> (2E,6Z,9Z,12Z,15Z,18Z)-Tetracosahexaenoyl-CoA + H2O (R07951, EC 4.2.1.119). Catalysed by (3R)-3-hydroxyacyl-CoA dehydrogenase / 3a,7a,12a-trihydroxy-5b-cholest-24-enoyl-CoA hydratase / enoyl-CoA hydratase 2: Mfe2.
Step 7: (3R,6Z,9Z,12Z,15Z,18Z)-3-Hydroxytetracosapentaenoyl-CoA => (6Z,9Z,12Z,15Z,18Z)-3-Oxotetracosapentaenoyl-CoA. (3R,6Z,9Z,12Z,15Z,18Z)-3-Hydroxytetracosapentaenoyl-CoA + NAD+ <=> (6Z,9Z,12Z,15Z,18Z)-3-Oxotetracosapentaenoyl-CoA + NADH + H+ (R07952, EC 1.1.1.-). Catalysed by (3R)-3-hydroxyacyl-CoA dehydrogenase / 3a,7a,12a-trihydroxy-5b-cholest-24-enoyl-CoA hydratase / enoyl-CoA hydratase 2: Mfe2.
Step 8: (6Z,9Z,12Z,15Z,18Z)-3-Oxotetracosapentaenoyl-CoA => (4Z,7Z,10Z,13Z,16Z)-Docosapentaenoyl-CoA. (4Z,7Z,10Z,13Z,16Z)-Docosapentaenoyl-CoA + Acetyl-CoA <=> CoA + (6Z,9Z,12Z,15Z,18Z)-3-Oxotetracosapentaenoyl-CoA (R07953, EC 2.3.1.176). Catalysed by sterol carrier protein 2: ScpX.

Further reactions
* Palmitoyl-CoA => 3-Oxostearoyl-CoA + CO2 + CoA. Malonyl-CoA + Palmitoyl-CoA <=> 3-Oxostearoyl-CoA + CoA + CO2 (R07758, EC 2.3.1.199). Catalysed by elongation of very long chain fatty acids protein 6: Baldspot (101455162).
* 3-Oxostearoyl-CoA + NADPH + H+ => NADP+ + 3-Hydroxyoctadecanoyl-CoA. 3-Oxostearoyl-CoA + NADPH + H+ <=> 3-Hydroxyoctadecanoyl-CoA + NADP+ (R07759, EC 1.1.1.330). Catalysed by 17beta-estradiol 17-dehydrogenase / very-long-chain 3-oxoacyl-CoA reductase: spidey (101463440).
* 3-Hydroxyoctadecanoyl-CoA => (2E)-Octadecenoyl-CoA. 3-Hydroxyoctadecanoyl-CoA <=> (2E)-Octadecenoyl-CoA + H2O (R07760, EC 4.2.1.134). Catalysed by very-long-chain (3R)-3-hydroxyacyl-CoA dehydratase: Hacd1 (101452332), Hacd2 (101456497).
* NADPH + H+ + (2E)-Octadecenoyl-CoA => Stearoyl-CoA. (2E)-Octadecenoyl-CoA + NADPH + H+ <=> Stearoyl-CoA + NADP+ (R07761, EC 1.3.1.93). Catalysed by very-long-chain enoyl-CoA reductase: Sc2 (101451986).
* Stearoyl-CoA => Oleoyl-CoA. Stearoyl-CoA + 2 Ferrocytochrome b5 + Oxygen + 2 H+ <=> Oleoyl-CoA + 2 Ferricytochrome b5 + 2 H2O (R02222, EC 1.14.19.1). Catalysed by stearoyl-CoA desaturase (Delta-9 desaturase): 101457705, 101457877, 101458295, 101461142, 101461831, 105664448.
* Palmitoyl-CoA => Palmitoleoyl-CoA. Palmitoyl-CoA + 2 Ferrocytochrome b5 + Oxygen + 2 H+ <=> Palmitoleoyl-CoA + 2 Ferricytochrome b5 + 2 H2O (R12173, EC 1.14.19.1). Catalysed by stearoyl-CoA desaturase (Delta-9 desaturase): 101457705, 101457877, 101458295, 101461142, 101461831, 105664448.

Other genes on the map
* 101456346: elongation of very long chain fatty acids protein F isoform X1 [K10249; EC 2.3.1.199]
* 101457403: elongation of very long chain fatty acids protein F-like [K10249; EC 2.3.1.199]
* 101457584: elongation of very long chain fatty acids protein F-like [K10249; EC 2.3.1.199]
* 101457763: elongation of very long chain fatty acids protein F-like [K10249; EC 2.3.1.199]
* 101457936: elongation of very long chain fatty acids protein F [K10249; EC 2.3.1.199]
* 101458266: elongation of very long chain fatty acids protein 4-like [K10249; EC 2.3.1.199]
* 101455296: elongation of very long chain fatty acids protein AAEL008004 isoform X1 [K10250; EC 2.3.1.199]
* 101456048: elongation of very long chain fatty acids protein AAEL008004 [K10250; EC 2.3.1.199]
* Elovl7 (101456469): elongation of very long chain fatty acids protein AAEL008004 isoform X2 [K10250; EC 2.3.1.199]

Modules complete in this genome
* Fatty acid elongation in endoplasmic reticulum (M00415)
* beta-Oxidation, peroxisome, VLCFA (M00861)
